1,6-Anhydro-N-acetylmuramic Acid Recycling (SMP0502053)

Organism: Escherichia coli O103:H2 str. 12009
Category: Metabolite Pathway / Metabolic
Propagated by homology from SMP0002076

Description:
Most bacteria, including Escherichia coli, are composed of murein which protects and stabilizes the cell wall. Over half of the murein is broken down by Escherichia coli and recycled for the next generation. The main muropeptide is GlcNAc-anhydro-N-acetylmuramic acid (anhMurNAc)-l-Ala-γ-d-Glu-meso-Dap-d-Ala which enters the cytoplasm by AmpG protein. The peptide is then released from the muropeptide. 1,6-Anhydro-N-acetylmuramic acid (anhMurNAc) is recycled by its conversion to N-acetylglucosamine-phosphate (GlcNAc-P). The sugar is phosphorylated by anhydro-N-acetylmuramic acid kinase (AnmK) to produce MurNAc-P. Etherase cleaves MurNAc-P to produce N-acetyl-D-glucosamine 6-phosphate. The product can undergo further degradation or be recycled into peptidoglycan monomers. The pathway's final product is a peptidoglycan biosynthesis precursor, UDP-N-acetyl-α-D-muramate. The enzyme muropeptide ligase (mpl), attaches the recovered Ala-Glu-DAP tripeptide to the precursor UDP-N-acetyl-α-D-muramate to return to the peptide to the peptidoglycan biosynthetic pathway to synthesize the cell wall.

Reactions among these elements:
1. 1,6-anhydro-N-acetyl-β-muramate + Adenosine triphosphate + Water => N-Acetylmuramate 6-phosphate + Adenosine diphosphate + Hydrogen Ion; catalyst: Anhydro-N-acetylmuramic acid kinase
2. N-Acetylmuramate 6-phosphate + Water <=> N-Acetyl-D-Glucosamine 6-Phosphate + D-Lactic acid; catalyst: N-acetylmuramic acid 6-phosphate etherase
3. N-Acetyl-D-Glucosamine 6-Phosphate + Water => D-glucosamine 6-phosphate + Acetic acid; catalyst: N-acetylglucosamine-6-phosphate deacetylase
4. D-glucosamine 6-phosphate <=> Glucosamine-1P; catalyst: phosphoglucosamine mutase

Proteins:
Bifunctional protein glmU; Beta-hexosaminidase; N-acetylmuramoyl-L-alanine amidase AmiD; Anhydro-N-acetylmuramic acid kinase; N-acetylmuramic acid 6-phosphate etherase; N-acetylglucosamine-6-phosphate deacetylase; Phosphoglucosamine mutase; Protein AmpG; 1,6-anhydro-N-acetylmuramyl-L-alanine amidase AmpD

Genes in the diagram:
glmU

Compounds and other labels in the diagram:
1,6-anhydro-N-acetyl-β-muramate; Acetic acid; Acetyl-CoA; D-glucosamine 6-phosphate; D-Lactic acid; diphosphate; GlcNAc-1,6-anhMurNAc-L-Ala-?-D-Glu-DAP-D-Ala; Glucosamine-1P; L-Ala-γ-D-Glu-DAP-D-Ala; Lipopolysaccharide; N-Acetyl-D-glucosamine; N-Acetyl-D-Glucosamine 6-Phosphate; N-Acetyl-glucosamine 1-phosphate; N-acetyl-β-D-glucosamine(anhydrous)-N-acetylmuramate; N-Acetylmuramate 6-phosphate; Uridine diphosphate-N-acetylglucosamine; Uridine triphosphate

References:
PMID 8905232, PMID 9278503, PMID 16738553, PMID 20036252, PMID 2691840, PMID 2607970, PMID 9097039, PMID 9205837, PMID 9143339, PMID 16630633, PMID 2668691, PMID 8244950, PMID 8407787, PMID 8083170, PMID 6395859